Organism: Amazona aestiva. Proteins placed by automatic annotation (unreviewed entries).

Member: trimethyllysine dioxygenase (EC 1.14.11.8). Genes: AAES_108718 (A0A0Q3PSF0)
  N(6),N(6),N(6)-trimethyl-L-lysine + 2-oxoglutarate + O2 = (3S)-3-hydroxy-N(6),N(6),N(6)-trimethyl-L-lysine + succinate + CO2 [RHEA:14181]
Member: gamma-butyrobetaine dioxygenase (EC 1.14.11.1). Genes: AAES_94484 (A0A0Q3USF5)
  4-(trimethylamino)butanoate + 2-oxoglutarate + O2 = carnitine + succinate + CO2 [RHEA:24028]

Pathway: carnitine biosynthesis (amine and polyamine biosynthesis) in Amazona aestiva.
